Organism: Actinidia chinensis
Source: MapMan bin assignment (PLAZA 5.0)

Genes assigned to this bin (1):
- Actinidia23065

MapMan bin: External stimuli response > symbiont > symbiosis signalling pathway > NSP1-NSP2 nodulation initiation complex > component NSP2
Identifier: 26.10.1.6.2
Parent bin: External stimuli response > symbiont > symbiosis signalling pathway > NSP1-NSP2 nodulation initiation complex
